# Integrated stress response (ISR) signaling pathway - Acinetobacter indicus
KEGG pathway aid04156
Organism: Acinetobacter indicus (Prokaryotes > Bacteria > other Gammaproteobacteria > Acinetobacter)
Genes are placed on KEGG's reference pathway by orthology. The organism may not use every step.
Class: Cellular Processes > Cell growth and death

Genes:
  htpG (CTZ23_13840): molecular chaperone HtpG [K04079]
  CTZ23_05515: tRNA-Met [K14230]
  CTZ23_08965: tRNA-Met [K14230]
  CTZ23_10940: tRNA-Met [K14230]
  CTZ23_10950: tRNA-Met [K14230]
  CTZ23_13660: tRNA-Met [K14230]
  CTZ23_13665: tRNA-Met [K14230]
  CTZ23_13670: tRNA-Met [K14230]
  dnaK (CTZ23_15130): molecular chaperone DnaK [K04043]
  groL (CTZ23_10635): chaperonin GroEL [K04077; EC 5.6.1.7]
